MapMan bin: Solute transport > carrier-mediated transport > CPA superfamily > CPA-1 family > proton:lithium/sodium cation antiporter (SOS1)
Species: Capsicum annuum
Database: MapMan bin assignment (PLAZA 5.0)
Identifier: 24.2.8.1.2
Parent bin: Solute transport > carrier-mediated transport > CPA superfamily > CPA-1 family

Genes assigned to this bin (2):
- CAN.G1237.29
- CAN.G282.94
